MapMan bin: Polyamine metabolism > polyamine degradation > FAD-dependent polyamine oxidase activities > peroxisomal polyamine oxidase (PAO2/3/4)
Species: Eucalyptus grandis
Database: MapMan bin assignment (PLAZA 5.0)
Identifier: 8.5.2.2
Parent bin: Polyamine metabolism > polyamine degradation > FAD-dependent polyamine oxidase activities

Genes assigned to this bin (2):
- LOC104422211 (polyamine oxidase 5)
- LOC104442425 (polyamine oxidase 2)
